Ubiquinone biosynthesis in Tamlana carrageenivorans UJ94

Genome GCF_002893765.1 (Bacteroidota); 3 of 9 orthologous groups present.

- UbiA, 4-hydroxybenzoate polyprenyltransferase (COG0382; EC 2.5.1.39): C1A40_RS08590 (WP_102995547.1, 300 aa), C1A40_RS13415 (WP_277871406.1, 309 aa)
  an all-trans-polyprenyl diphosphate + 4-hydroxybenzoate = a 4-hydroxy-3-(all-trans-polyprenyl)benzoate + diphosphate
- UbiH, 2-polyprenyl-6-methoxyphenol hydroxylase (COG0654; EC 1.14.13.240): C1A40_RS02550 (WP_102994532.1, 472 aa)
  a 2-(all-trans-polyprenyl)phenol + NADPH + O2 + H(+) = a 3-(all-trans-polyprenyl)benzene-1,2-diol + NADP(+) + H2O
- UbiG, 2-polyprenyl-6-hydroxyphenol methylase (COG2227; EC 2.1.1.222): C1A40_RS00990 (WP_102994262.1, 301 aa), C1A40_RS06490 (WP_241910502.1, 282 aa), C1A40_RS10590 (WP_102995878.1, 232 aa), C1A40_RS14060 (WP_102996449.1, 243 aa)
  a 3-(all-trans-polyprenyl)benzene-1,2-diol + S-adenosyl-L-methionine = a 2-methoxy-6-(all-trans-polyprenyl)phenol + S-adenosyl-L-homocysteine + H(+)
Not found in this genome: UbiC (COG3161), UbiD (COG0043), UbiX (COG0163), AarF (COG0661), COQ7 (COG2941), COQ4 (COG5031)
